Pathway: Oxidative phosphorylation - Pyrofollis japonicus
KEGG pathway pare00190
Organism: Pyrofollis japonicus (Prokaryotes > Archaea > Thermoproteota > Pyrofollis)
The steps and any description are KEGG's general ones. This genome's genes are matched to them by orthology.
Class: Metabolism > Energy metabolism

Reactions:
* Succinate + Quinone => Fumarate + Hydroquinone. Quinone + Succinate <=> Hydroquinone + Fumarate (R02164, EC 1.3.5.1). Catalysed by succinate dehydrogenase flavoprotein subunit: PYJP_16710; succinate dehydrogenase iron-sulfur subunit: PYJP_16680; succinate dehydrogenase cytochrome b subunit: PYJP_16700; succinate dehydrogenase membrane anchor subunit: PYJP_16690.
* Ubiquinone + NADH + H+ => Ubiquinol + NAD+. Ubiquinone + NADH + H+ + 4 H+ <=> Ubiquinol + NAD+ + 4 H+ (R11945, EC 7.1.1.2). Catalysed by NADH-quinone oxidoreductase subunit A: PYJP_06980, PYJP_17360; NADH-quinone oxidoreductase subunit B: PYJP_06990, PYJP_17350; NADH-quinone oxidoreductase subunit C: PYJP_07000, PYJP_17340; NADH-quinone oxidoreductase subunit D: PYJP_07020; NADH-quinone oxidoreductase subunit H: nuoH_1 (PYJP_07030), nuoH_2 (PYJP_17320); NADH-quinone oxidoreductase subunit I: nuoI (PYJP_07040), PYJP_17310; NADH-quinone oxidoreductase subunit J: PYJP_07050; NADH-quinone oxidoreductase subunit K: PYJP_07060; NADH-quinone oxidoreductase subunit L: PYJP_07080, nuoL (PYJP_17280); NADH-quinone oxidoreductase subunit M: PYJP_07070, PYJP_17260; NADH-quinone oxidoreductase subunit N: PYJP_07090, PYJP_17270; NAD(P)H-quinone oxidoreductase subunit 6: PYJP_17300.

Other genes on the map:
* PYJP_11270: NAD(P)/FAD-dependent oxidoreductase [K03885; EC 1.6.5.9]
* cyoE (PYJP_09340): heme o synthase [K02257; EC 2.5.1.141]
* PYJP_05070: ATP synthase subunit A [K02117; EC 7.1.2.2, 7.2.2.1]
* PYJP_05080: ATP synthase subunit B [K02118]
* PYJP_05090: V-type ATP synthase subunit D [K02120]
* PYJP_05060: hypothetical protein [K02121]
* PYJP_05050: hypothetical protein [K02122]
* PYJP_05040: V-type ATP synthase subunit I [K02123]
* PYJP_05110: hypothetical protein [K02124]
* ppa (PYJP_04370): inorganic diphosphatase [K01507; EC 3.6.1.1]

Modules complete in this genome:
* Succinate dehydrogenase, prokaryotes (M00149)
